L-proline biosynthesis in Thermoanaerobacterium saccharolyticum JW/SL-YS485

Class: Amino-acid biosynthesis. Proteins placed by automatic annotation (unreviewed entries).

Sub-pathway: L-glutamate 5-semialdehyde from L-glutamate
Step 1 of 2: glutamate 5-kinase (EC 2.7.2.11). Genes: proB (Tsac_1944, I3VWQ3)
  L-glutamate + ATP = L-glutamyl 5-phosphate + ADP [RHEA:14877]
Step 2 of 2: glutamate-5-semialdehyde dehydrogenase (EC 1.2.1.41). Genes: proA (Tsac_1943, I3VWQ2)
  L-glutamate 5-semialdehyde + phosphate + NADP(+) = L-glutamyl 5-phosphate + NADPH + H(+) [RHEA:19541]

Sub-pathway: L-proline from L-glutamate 5-semialdehyde
Step 1 of 1: pyrroline-5-carboxylate reductase (EC 1.5.1.2). Genes: proC (Tsac_1865, I3VWH4)
  L-proline + NAD(+) = (S)-1-pyrroline-5-carboxylate + NADH + 2 H(+) [RHEA:14105]
  L-proline + NADP(+) = (S)-1-pyrroline-5-carboxylate + NADPH + 2 H(+) [RHEA:14109]
